A KEGG organism pathway
Organism: Halomonas cupida (Prokaryotes > Bacteria > other Gammaproteobacteria > Halomonas)
Genes are placed on KEGG's reference pathway by orthology. The organism may not use every step.

Reaction sequence 1
(1) L-Glutamate => N-Acetyl-L-glutamate. Acetyl-CoA + L-Glutamate <=> CoA + N-Acetyl-L-glutamate (R00259, EC 2.3.1.1). Catalysed by glutamate N-acetyltransferase / amino-acid N-acetyltransferase: argJ (MRB56_14295); amino-acid N-acetyltransferase: argA (MRB56_03920); N-acetylglutamate synthase: MRB56_12080.
(2) N-Acetyl-L-glutamate => N-Acetyl-L-glutamate 5-phosphate. ATP + N-Acetyl-L-glutamate <=> ADP + N-Acetyl-L-glutamate 5-phosphate (R02649, EC 2.7.2.8). Catalysed by acetylglutamate kinase: argB (MRB56_02860).
(3) N-Acetyl-L-glutamate 5-phosphate => N-Acetyl-L-glutamate 5-semialdehyde. N-Acetyl-L-glutamate 5-semialdehyde + Orthophosphate + NADP+ <=> N-Acetyl-L-glutamate 5-phosphate + NADPH + H+ (R03443, EC 1.2.1.38). Catalysed by N-acetyl-gamma-glutamyl-phosphate reductase: argC (MRB56_24060).
(4) N-Acetyl-L-glutamate 5-semialdehyde => N-Acetylornithine. N-Acetylornithine + 2-Oxoglutarate <=> N-Acetyl-L-glutamate 5-semialdehyde + L-Glutamate (R02283, EC 2.6.1.11). Catalysed by acetylornithine/N-succinyldiaminopimelate aminotransferase: MRB56_19250.
(5) N-Acetylornithine => L-Ornithine. N-Acetylornithine + H2O <=> Acetate + L-Ornithine (R00669, EC 3.5.1.16). Catalysed by acetylornithine deacetylase: argE (MRB56_06585), argE (MRB56_15525), MRB56_23465. Alternatively: N-Acetylornithine + L-Glutamate <=> L-Ornithine + N-Acetyl-L-glutamate (R02282, EC 2.3.1.35). Catalysed by glutamate N-acetyltransferase / amino-acid N-acetyltransferase: argJ.

Reaction sequence 2
(1) Carbamoyl phosphate + L-Ornithine => L-Citrulline. Carbamoyl phosphate + L-Ornithine <=> Orthophosphate + L-Citrulline (R01398, EC 2.1.3.3). Catalysed by ornithine carbamoyltransferase: argF (MRB56_10460).
(2) L-Citrulline + L-Aspartate => N-(L-Arginino)succinate. ATP + L-Citrulline + L-Aspartate <=> AMP + Diphosphate + N-(L-Arginino)succinate (R01954, EC 6.3.4.5). Catalysed by argininosuccinate synthase: MRB56_10475.
(3) N-(L-Arginino)succinate => L-Arginine + Fumarate. N-(L-Arginino)succinate <=> Fumarate + L-Arginine (R01086, EC 4.3.2.1). Catalysed by argininosuccinate lyase: argH (MRB56_00870).

Reaction sequence 3 (genes listed for only part of it)
(1) Ammonia => L-Glutamine. ATP + L-Glutamate + Ammonia <=> ADP + Orthophosphate + L-Glutamine (R00253, EC 6.3.1.2). Catalysed by glutamine synthetase: MRB56_04490, MRB56_08475, MRB56_08540, glnA (MRB56_22770).
(2) L-Glutamine => Carbamoyl phosphate. 2 ATP + L-Glutamine + HCO3- + H2O <=> 2 ADP + Orthophosphate + L-Glutamate + Carbamoyl phosphate (R00575, EC 6.3.5.5). Catalysed by carbamoyl-phosphate synthase large subunit: carB (MRB56_01145); carbamoyl-phosphate synthase small subunit: carA (MRB56_01140).
(3) Carbamoyl phosphate => L-Citrulline. Reaction R01398 (argF), as in step 1 of reaction sequence 2.
(4) L-Citrulline => N-(L-Arginino)succinate. Reaction R01954 (MRB56_10475), as in step 2 of reaction sequence 2.
(5) N-(L-Arginino)succinate => L-Arginine. Reaction R01086 (argH), as in step 3 of reaction sequence 2.
(6) L-Arginine => CO2 + Ammonia. Reaction R13308. No gene is listed for this step.

Further reactions
- N-Acetyl-L-citrulline => L-Citrulline. N-Acetyl-L-citrulline + H2O <=> Acetate + L-Citrulline (R09107, EC 3.5.1.16). Catalysed by acetylornithine deacetylase: argE, MRB56_23465.
- L-Glutamate <=> Ammonia. L-Glutamate + NAD+ + H2O <=> 2-Oxoglutarate + Ammonia + NADH + H+ (R00243, EC 1.4.1.2). Catalysed by glutamate dehydrogenase: MRB56_16580.
- L-Glutamate <=> Ammonia. L-Glutamate + NADP+ + H2O <=> 2-Oxoglutarate + Ammonia + NADPH + H+ (R00248, EC 1.4.1.4). Catalysed by glutamate dehydrogenase (NADP+): gdhA (MRB56_05325).
- L-Glutamine => Ammonia. L-Glutamine + H2O <=> L-Glutamate + Ammonia (R00256, EC 3.5.1.2, 6.3.5.5). Catalysed by glutaminase: MRB56_12210; carbamoyl-phosphate synthase large subunit: carB; carbamoyl-phosphate synthase small subunit: carA.
- Urea => Ammonia + HCO3-. Urea + 2 H2O <=> HCO3- + 2 Ammonia (R13420, EC 3.5.1.5). Catalysed by urease subunit alpha: ureC (MRB56_13160); urease subunit beta: MRB56_13165; urease subunit gamma: ureA (MRB56_13170).
- 2-Oxoglutarate => L-Glutamate. L-Alanine + 2-Oxoglutarate <=> Pyruvate + L-Glutamate (R00258, EC 2.6.1.2). Catalysed by alanine-synthesizing transaminase: MRB56_16515.
- 2-Oxoglutarate => L-Glutamate. L-Aspartate + 2-Oxoglutarate <=> Oxaloacetate + L-Glutamate (R00355, EC 2.6.1.1). Catalysed by aspartate aminotransferase: MRB56_17765; aspartate aminotransferase: MRB56_13315.

This pathway is Arginine biosynthesis - Halomonas cupida.
KEGG pathway hck00220
Class: Metabolism > Amino acid metabolism

Modules complete in this genome
- Ornithine biosynthesis, glutamate => ornithine (M00028)
- Arginine biosynthesis, ornithine => arginine (M00844)
